Biotin biosynthesis in Mycolicibacterium hodleri

Class: Cofactor biosynthesis. Proteins placed by automatic annotation (unreviewed entries).

Sub-pathway: 7,8-diaminononanoate from 8-amino-7-oxononanoate (SAM route)
Step 1 of 1: adenosylmethionine--8-amino-7-oxononanoate transaminase (EC 2.6.1.62). Genes: bioA (EAH80_20735, A0A502E709), bioA (D8S82_11645, A0A544W2P3)
  (8S)-8-amino-7-oxononanoate + S-adenosyl-L-methionine = S-adenosyl-4-methylsulfanyl-2-oxobutanoate + (7R,8S)-7,8-diammoniononanoate [RHEA:16861]

Sub-pathway: biotin from 7,8-diaminononanoate
Step 1 of 2: dethiobiotin synthase (EC 6.3.3.3). Genes: bioD (EAH80_20725, A0A502E3N2), bioD (D8S82_11655, A0A544W2N4)
  (7R,8S)-7,8-diammoniononanoate + CO2 + ATP = (4R,5S)-dethiobiotin + ADP + phosphate + 3 H(+) [RHEA:15805]
Step 2 of 2: biotin synthase (EC 2.8.1.6). Genes: bioB (EAH80_20710, A0A502E3Z5), bioB (D8S82_11670, A0A544W2P0)
  (4R,5S)-dethiobiotin + (sulfur carrier)-SH + 2 reduced [2Fe-2S]-[ferredoxin] + 2 S-adenosyl-L-methionine = (sulfur carrier)-H + biotin + 2 5'-deoxyadenosine + 2 L-methionine + 2 oxidized [2Fe-2S]-[ferredoxin] [RHEA:22060]
